ABC transporters - Mandrillus leucophaeus (drill)
KEGG pathway mleu02010
Organism: Mandrillus leucophaeus (drill) (Eukaryotes > Animals > Mammals > Primates)
The steps and any description are KEGG's general ones. This genome's genes are matched to them by orthology.
Class: Environmental Information Processing > Membrane transport

The ATP-binding cassette (ABC) transporters form one of the largest known protein families, and are widespread in bacteria, archaea, and eukaryotes. They couple ATP hydrolysis to active transport of a wide variety of substrates such as ions, sugars, lipids, sterols, peptides, proteins, and drugs. The structure of a prokaryotic ABC transporter usually consists of three components; typically two integral membrane proteins each having six transmembrane segments, two peripheral proteins that bind and hydrolyze ATP, and a periplasmic (or lipoprotein) substrate-binding protein. Many of the genes for the three components form operons as in fact observed in many bacterial and archaeal genomes. On the other hand, in a typical eukaryotic ABC transporter, the membrane spanning protein and the ATP-binding protein are fused, forming a multi-domain protein with the membrane-spanning domain (MSD) and the nucleotide-binding domain (NBD).

Genes:
* CFTR (105533272): cystic fibrosis transmembrane conductance regulator [K05031; EC 5.6.1.6]
* ABCC8 (105548762): ATP-binding cassette subfamily C (CFTR/MRP) member 8 [K05032]
* ABCC9 (105531871): ATP-binding cassette sub-family C member 9 [K05033]
* ABCA1 (105529293): ATP-binding cassette sub-family A member 1 [K05641]
* ABCA2 (105543322): ATP-binding cassette sub-family A member 2 [K05642]
* ABCA3 (105529760): ATP-binding cassette, subfamily A (ABC1), member 3 [K05643]
* 105545157: ATP-binding cassette, subfamily A (ABC1), member 3 [K05643]
* ABCA4 (105547794): ATP-binding cassette, subfamily A (ABC1), member 4 [K05644]
* 105532887: ATP-binding cassette, subfamily A (ABC1), member 7 [K05645]
* ABCA12 (105530368): ATP-binding cassette, subfamily A (ABC1), member 12 [K05646]
* ABCA13 (105551320): ATP binding cassette, subfamily A (ABC1), member 13 [K05647]
* ABCA5 (105539872): ATP-binding cassette, subfamily A (ABC1), member 5 [K05648]
* ABCA6 (105554844): ATP-binding cassette, subfamily A (ABC1), member 6 [K05649]
* ABCA8 (105539106): ATP-binding cassette, subfamily A (ABC1), member 8 [K05650]
* ABCA9 (105542942): ATP-binding cassette, subfamily A (ABC1), member 9 [K05651]
* ABCA10 (105542173): ATP-binding cassette, subfamily A (ABC1), member 10 [K05652]
* TAP1 (105531118): LOW QUALITY PROTEIN: antigen peptide transporter 1 [K05653; EC 7.4.2.14]
* TAP2 (105531116): antigen peptide transporter 2 [K05654; EC 7.4.2.14]
* ABCB8 (105542706): ATP-binding cassette, subfamily B (MDR/TAP), member 8 [K05655]
* ABCB9 (105527984): ATP-binding cassette sub-family B member 9 isoform X1 [K05656]
* ABCB10 (105553714): ATP-binding cassette, subfamily B (MDR/TAP), member 10 [K05657]
* ABCB1 (105550949): multidrug resistance protein 1 [K05658; EC 7.6.2.2]
* ABCB4 (105550951): ATP-binding cassette, subfamily B (MDR/TAP), member 4 [K05659; EC 7.6.2.2]
* ABCB5 (105534975): ATP-binding cassette, subfamily B (MDR/TAP), member 5 [K05660]
* ABCB6 (105528064): ATP-binding cassette, subfamily B (MDR/TAP), member 6 [K05661]
* ABCB7 (105538032): ATP-binding cassette, subfamily B (MDR/TAP), member 7 [K05662]
* ABCB11 (105545300): bile salt export pump [K05664]
* ABCC1 (105547532): multidrug resistance-associated protein 1 [K05665; EC 7.6.2.3]
* ABCC2 (105537740): ATP-binding cassette, subfamily C (CFTR/MRP), member 2 [K05666]
* ABCC3 (105553250): ATP-binding cassette, subfamily C (CFTR/MRP), member 3 [K05667]
* ABCC5 (105543961): ATP-binding cassette, subfamily C (CFTR/MRP), member 5 [K05668]
* ABCC6 (105547530): ATP-binding cassette, subfamily C (CFTR/MRP), member 6 [K05669]
* 105555157: ATP-binding cassette, subfamily C (CFTR/MRP), member 13 [K05670]
* ABCC11 (105546052): ATP-binding cassette, subfamily C (CFTR/MRP), member 11 [K05671]
* ABCC12 (105546051): ATP-binding cassette, subfamily C (CFTR/MRP), member 12 [K05672]
* ABCC4 (105551428): ATP-binding cassette, subfamily C (CFTR/MRP), member 4 [K05673]
* ABCC10 (105544334): ATP-binding cassette, subfamily C (CFTR/MRP), member 10 [K05674]
* ABCD1 (105555352): ATP-binding cassette, subfamily D (ALD), member 1 [K05675; EC 7.6.2.4]
* ABCD2 (105530218): ATP-binding cassette, subfamily D (ALD), member 2 [K05676; EC 7.6.2.4]
* ABCD3 (105547790): ATP-binding cassette, subfamily D (ALD), member 3 [K05677; EC 7.6.2.4]
* ABCD4 (105540786): ATP-binding cassette, subfamily D (ALD), member 4 [K05678; EC 7.6.2.8]
* ABCG1 (105555567): ATP-binding cassette, subfamily G (WHITE), member 1 [K05679]
* ABCG4 (105528246): ATP-binding cassette, subfamily G (WHITE), member 4 [K05680]
* ABCG2 (105547226): ATP-binding cassette sub-family G member 2 [K05681]
* ABCG5 (105538355): ATP-binding cassette sub-family G member 5 [K05683]
* ABCG8 (105538356): ATP-binding cassette sub-family G member 8 [K05684]
* DEFB1 (105550703): beta-defensin 1 [K23125]
